Pyrimidine synthesis in Eggerthella lenta W1BHI6
Subsystem of AGORA2 Eggerthella lenta W1BHI6, a genome-scale metabolic model of Eggerthella lenta W1BHI6, version 2.01. It holds 9 reactions and 42 genes.

- 2 ATP + L-glutamine + Water + Bicarbonate → 2 ADP + Carbamoyl phosphate + L-glutamate + 2 proton + hydrogenphosphate in the cytosol. Carbamoyl-Phosphate Synthase (Glutamine-Hydrolysing) (EC 6.3.5.5), encoded by (Eggerthella_lenta_W1BHI6.CDS.500 or Eggerthella_lenta_W1BHI6.CDS.500_CDS) and (Eggerthella_lenta_W1BHI6.CDS.501 or Eggerthella_lenta_W1BHI6.CDS.501_CDS).
- L-aspartate + Carbamoyl phosphate → N-Carbamoyl-L-aspartate + proton + hydrogenphosphate in the cytosol. aspartate carbamoyltransferase (EC 2.1.3.2), encoded by (Eggerthella_lenta_W1BHI6.CDS.495_CDS or Eggerthella_lenta_W1BHI6.CDS.495) or (Eggerthella_lenta_W1BHI6.CDS.2313_CDS or Eggerthella_lenta_W1BHI6.CDS.2313 or Eggerthella_lenta_W1BHI6.CDS.2566_CDS or Eggerthella_lenta_W1BHI6.CDS.1539 or Eggerthella_lenta_W1BHI6.CDS.3073_CDS or Eggerthella_lenta_W1BHI6.CDS.1539_CDS or Eggerthella_lenta_W1BHI6.CDS.3073 or Eggerthella_lenta_W1BHI6.CDS.2779_CDS or Eggerthella_lenta_W1BHI6.CDS.2779 or Eggerthella_lenta_W1BHI6.CDS.2576_CDS or Eggerthella_lenta_W1BHI6.CDS.2566 or Eggerthella_lenta_W1BHI6.CDS.2576).
- (S)-dihydroorotate + Water ⇌ N-Carbamoyl-L-aspartate + proton in the cytosol. Dihydroorotase (EC 3.5.2.3), encoded by Eggerthella_lenta_W1BHI6.CDS.496 or Eggerthella_lenta_W1BHI6.CDS.496_CDS.
- ATP + L-glutamine + Water + UTP → ADP + CTP + L-glutamate + 2 proton + hydrogenphosphate in the cytosol. CTP Synthase (Glutamine) (EC 6.3.4.2), encoded by Eggerthella_lenta_W1BHI6.CDS.706_CDS or Eggerthella_lenta_W1BHI6.CDS.706.
- (S)-dihydroorotate + Ubiquinone-8 → Orotate + Ubiquinol-8 in the cytosol. dihydoorotic acid dehydrogenase (quinone8) (EC 1.3.5.2), encoded by (Eggerthella_lenta_W1BHI6.CDS.507_CDS or Eggerthella_lenta_W1BHI6.CDS.507) and (Eggerthella_lenta_W1BHI6.CDS.508_CDS or Eggerthella_lenta_W1BHI6.CDS.508).
- Orotate + 5-Phospho-alpha-D-ribose 1-diphosphate → Orotidine 5-phosphate + Diphosphate in the cytosol. Orotidine-5-phosphate pyrophosphate phosphoribosyltransferase (EC 2.4.2.10), encoded by (Eggerthella_lenta_W1BHI6.CDS.1950_CDS or Eggerthella_lenta_W1BHI6.CDS.1950) or (Eggerthella_lenta_W1BHI6.CDS.2364 or Eggerthella_lenta_W1BHI6.CDS.2364_CDS or Eggerthella_lenta_W1BHI6.CDS.782 or Eggerthella_lenta_W1BHI6.CDS.782_CDS).
- proton + Orotidine 5-phosphate → Carbon dioxide + UMP in the cytosol. Orotidine-5-Phosphate Decarboxylase (EC 4.1.1.23), encoded by Eggerthella_lenta_W1BHI6.CDS.509 or Eggerthella_lenta_W1BHI6.CDS.509_CDS.
- (S)-dihydroorotate + Menaquinone 8 → Menaquinol 8 + Orotate in the cytosol. dihydroorotic acid (menaquinone-8) (EC 1.3.5.2), encoded by (Eggerthella_lenta_W1BHI6.CDS.508_CDS or Eggerthella_lenta_W1BHI6.CDS.508) and (Eggerthella_lenta_W1BHI6.CDS.507 or Eggerthella_lenta_W1BHI6.CDS.507_CDS).
- alpha-D-Ribose 5-phosphate + uracil ⇌ Water + Pseudouridine 5-phosphate in the cytosol. yUMP synthetase (EC 4.2.1.70), encoded by ((Eggerthella_lenta_W1BHI6.CDS.846_CDS or Eggerthella_lenta_W1BHI6.CDS.846) and (Eggerthella_lenta_W1BHI6.CDS.373 or Eggerthella_lenta_W1BHI6.CDS.373_CDS)) or unknown genes and (Eggerthella_lenta_W1BHI6.CDS.191 or Eggerthella_lenta_W1BHI6.CDS.191_CDS) and unknown genes and (Eggerthella_lenta_W1BHI6.CDS.2881_CDS or Eggerthella_lenta_W1BHI6.CDS.2881)).